Protoheme biosynthesis in Ferrimonas lipolytica

Class: Porphyrin-containing compound metabolism. Proteins placed by automatic annotation (unreviewed entries).

Sub-pathway: protoheme from protoporphyrin-IX
Step 1 of 1: protoporphyrin ferrochelatase (EC 4.98.1.1); coproporphyrin ferrochelatase (EC 4.99.1.9). Genes: hemH (HER31_09805, A0A6H1UDM4)
  heme b + 2 H(+) = protoporphyrin IX + Fe(2+) [RHEA:22584]
  Fe-coproporphyrin III + 2 H(+) = coproporphyrin III + Fe(2+) [RHEA:49572]
